Urea degradation in Devosia aurantiaca

Class: Nitrogen metabolism. Proteins placed by automatic annotation (unreviewed entries).

Sub-pathway: CO(2) and NH(3) from urea (urease route)
Step 1 of 1: urease (EC 3.5.1.5). Genes: ureC (G5575_10890, A0A6M1SLP1), ureB (G5575_10870, A0A6M1SN23), ureA (G5575_10860, A0A6M1SUN3)
  urea + 2 H2O + H(+) = hydrogencarbonate + 2 NH4(+) [RHEA:20557]
